One subsystem of 16bestgem Heterosigma akashiwo, a genome-scale metabolic model of Heterosigma akashiwo: 4 reactions and 27 genes.

- a stearoyl-[acp] + H2O -> stearate + a soluble [acyl-carrier protein] + H+ in the cytosol. fatty-acyl-ACP hydrolase, encoded by (H_akashiwo_Contig283_4_1 and H_akashiwo_Contig294_18_1) or (H_akashiwo_Contig259_20_1 and H_akashiwo_Contig73_5_1).
- stearate + CoA + ATP -> stearoyl-CoA + AMP + diphosphate in the cytosol. fatty-acid--CoA ligase (octadecanoate), encoded by (H_akashiwo_Contig802_6_7) or (H_akashiwo_Contig113_11_3) or (H_akashiwo_Contig472_10_1) or (H_akashiwo_Contig1671_5_1) or (H_akashiwo_Contig2208_5_1 and H_akashiwo_Contig32_87_1) or (H_akashiwo_Contig734_2_1 and H_akashiwo_Contig113_11_3 and H_akashiwo_Contig866_4_1) or (H_akashiwo_Contig743_8_1) or (H_akashiwo_Contig254_29_1) or (H_akashiwo_Contig697_4_1) or (H_akashiwo_Contig3_243_1).
- H+ + a 3-oxooctadecanoyl-[acp] + NADPH -> a (3R)-3-hydroxyoctadecanoyl-[acp] + NADP+ in the cytosol. 3-oxo-stearoyl-[acyl-carrier protein] reductase, encoded by (H_akashiwo_Contig528_25_1) or (H_akashiwo_Contig3518_1_1) or (H_akashiwo_Contig82_32_1) or (H_akashiwo_Contig67_5_1 and H_akashiwo_Contig67_6_1) or (H_akashiwo_Contig267_11_1) or (H_akashiwo_Contig2325_2_1) or (H_akashiwo_Contig1824_1_1) or (H_akashiwo_Contig2325_3_1).
- a (3R)-3-hydroxyoctadecanoyl-[acp] -> a (2E)-octadec-2-enoyl-[acp] + H2O in the cytosol. 3-hydroxystearoyl-[acyl-carrier protein] dehydratase, encoded by H_akashiwo_Contig151_17_1 and H_akashiwo_Contig142_17_1.

Genes: H_akashiwo_Contig802_6_7, H_akashiwo_Contig113_11_3, H_akashiwo_Contig472_10_1, H_akashiwo_Contig1671_5_1, H_akashiwo_Contig2208_5_1, H_akashiwo_Contig32_87_1, H_akashiwo_Contig734_2_1, H_akashiwo_Contig866_4_1, H_akashiwo_Contig743_8_1, H_akashiwo_Contig254_29_1, H_akashiwo_Contig697_4_1, H_akashiwo_Contig3_243_1, H_akashiwo_Contig283_4_1, H_akashiwo_Contig294_18_1, H_akashiwo_Contig259_20_1, H_akashiwo_Contig73_5_1, H_akashiwo_Contig528_25_1, H_akashiwo_Contig3518_1_1, H_akashiwo_Contig82_32_1, H_akashiwo_Contig67_5_1, H_akashiwo_Contig67_6_1, H_akashiwo_Contig267_11_1, H_akashiwo_Contig2325_2_1, H_akashiwo_Contig1824_1_1, H_akashiwo_Contig2325_3_1, H_akashiwo_Contig151_17_1, H_akashiwo_Contig142_17_1

Subsystem: stearate biosynthesis II (bacteria and plants)